Regulon: MELO3C009677 targets
Species: Cucumis melo
Database: PlantRegMap
Method: promoter scan with the factor's binding motif, no further support

Genes with the motif in their promoter (243):
MELO3C000321, MELO3C001927, MELO3C002067, MELO3C002151, MELO3C002280, MELO3C002302, MELO3C002376, MELO3C002382, MELO3C002510, MELO3C002512, MELO3C002513, MELO3C002521, MELO3C002538, MELO3C002902, MELO3C002952, MELO3C003338, MELO3C003372, MELO3C003383, MELO3C003456, MELO3C003503, MELO3C003639, MELO3C003693, MELO3C003900, MELO3C003979, MELO3C004100,
MELO3C004211, MELO3C004330, MELO3C004427, MELO3C004436, MELO3C004642, MELO3C004798, MELO3C004869, MELO3C005000, MELO3C005196, MELO3C005218, MELO3C005362, MELO3C005529, MELO3C005607, MELO3C005624, MELO3C005709, MELO3C005756, MELO3C005957, MELO3C006295, MELO3C006498, MELO3C006582, MELO3C006608, MELO3C006712, MELO3C006782, MELO3C006831, MELO3C007140,
MELO3C007385, MELO3C007425, MELO3C007477, MELO3C007659, MELO3C007719, MELO3C007751, MELO3C007809, MELO3C007885, MELO3C008065, MELO3C008124, MELO3C008328, MELO3C008340, MELO3C008726, MELO3C009075, MELO3C009090, MELO3C009214, MELO3C009250, MELO3C009370, MELO3C009433, MELO3C009644, MELO3C009722, MELO3C009897, MELO3C010040, MELO3C010200, MELO3C010204,
MELO3C010285, MELO3C010301, MELO3C010417, MELO3C010523, MELO3C010823, MELO3C010888, MELO3C010913, MELO3C011032, MELO3C011115, MELO3C011245, MELO3C011270, MELO3C011378, MELO3C011612, MELO3C011677, MELO3C011736, MELO3C011920, MELO3C011941, MELO3C012044, MELO3C012053, MELO3C012163, MELO3C012211, MELO3C012316, MELO3C012395, MELO3C012478, MELO3C012562,
MELO3C012565, MELO3C012585, MELO3C012925, MELO3C012945, MELO3C012994, MELO3C013786, MELO3C013858, MELO3C013871, MELO3C013993, MELO3C014012, MELO3C014075, MELO3C014289, MELO3C014557, MELO3C014571, MELO3C014582, MELO3C014606, MELO3C014622, MELO3C014783, MELO3C014795, MELO3C014799, MELO3C014898, MELO3C014900, MELO3C014994, MELO3C015110, MELO3C015262,
MELO3C015315, MELO3C015316, MELO3C015414, MELO3C015507, MELO3C015604, MELO3C015637, MELO3C015736, MELO3C015941, MELO3C015975, MELO3C016202, MELO3C016250, MELO3C016372, MELO3C016488, MELO3C016503, MELO3C016603, MELO3C016996, MELO3C017010, MELO3C017173, MELO3C017176, MELO3C017372, MELO3C017480, MELO3C017625, MELO3C017691, MELO3C017716, MELO3C017746,
MELO3C017766, MELO3C017767, MELO3C018065, MELO3C018144, MELO3C018493, MELO3C018567, MELO3C018652, MELO3C018831, MELO3C018835, MELO3C018837, MELO3C018862, MELO3C018886, MELO3C018983, MELO3C019128, MELO3C019224, MELO3C019662, MELO3C019776, MELO3C019970, MELO3C020051, MELO3C020557, MELO3C020561, MELO3C020619, MELO3C020714, MELO3C020935, MELO3C021286,
MELO3C021333, MELO3C021372, MELO3C021377, MELO3C021405, MELO3C021515, MELO3C021781, MELO3C021798, MELO3C021855, MELO3C021901, MELO3C021989, MELO3C022065, MELO3C022092, MELO3C022342, MELO3C022379, MELO3C022403, MELO3C022574, MELO3C022577, MELO3C022739, MELO3C022781, MELO3C022845, MELO3C023192, MELO3C023273, MELO3C023299, MELO3C023356, MELO3C023400,
MELO3C023502, MELO3C023542, MELO3C023567, MELO3C023589, MELO3C023594, MELO3C023702, MELO3C023782, MELO3C023861, MELO3C023919, MELO3C023930, MELO3C024080, MELO3C024177, MELO3C024486, MELO3C024527, MELO3C024629, MELO3C025099, MELO3C025182, MELO3C025200, MELO3C025210, MELO3C025504, MELO3C025514, MELO3C025536, MELO3C025646, MELO3C025652, MELO3C025720,
MELO3C025846, MELO3C025847, MELO3C025922, MELO3C026022, MELO3C026130, MELO3C026158, MELO3C026167, MELO3C026175, MELO3C026213, MELO3C026292, MELO3C026308, MELO3C026563, MELO3C026618, MELO3C026756, MELO3C026872, MELO3C027132, MELO3C027257, MELO3C027409
